Pathway: Arachidonic acid metabolism - Aotus nancymaae (Ma's night monkey)
KEGG pathway anan00590
Organism: Aotus nancymaae (Ma's night monkey) (Eukaryotes > Animals > Mammals > Primates)
Genes are placed on KEGG's reference pathway by orthology. The organism may not use every step.
Class: Metabolism > Lipid metabolism

Reactions:
- Phosphatidylcholine <=> Arachidonate. Phosphatidylcholine + H2O <=> 1-Acyl-sn-glycero-3-phosphocholine + Arachidonate (R01317, EC 3.1.1.4). Catalysed by secretory phospholipase A2: PLA2G12A (105706279), PLA2G2F (105708417), PLA2G2A (105708624), PLA2G5 (105708634), PLA2G2E (105708647), PLA2G2D (105708970), 105717841, PLA2G12B (105722625), PLA2G1B (105728898), PLA2G3 (105730269); phospholipase B1, membrane-associated: PLB1 (105733082); cytosolic phospholipase A2: PLA2G4F (105710076), PLA2G4A (105711755), PLA2G4D (105724074), PLA2G4E (105724095), PLA2G4B (105724098); calcium-independent phospholipase A2: PLA2G6 (105721747); HRAS-like suppressor 3: PLAAT2 (105724375), PLAAT3 (105724499).
- Arachidonate => Prostaglandin G2. Arachidonate + 2 Oxygen <=> Prostaglandin G2 (R01590, EC 1.14.99.1). Catalysed by prostaglandin-endoperoxide synthase 1: PTGS1 (105721233); prostaglandin-endoperoxide synthase 2: PTGS2 (105711770).
- Prostaglandin G2 => Prostaglandin H2. Prostaglandin H2 + Acceptor + H2O <=> Prostaglandin G2 + Reduced acceptor (R00073, EC 1.14.99.1). Catalysed by prostaglandin-endoperoxide synthase 1: PTGS1; prostaglandin-endoperoxide synthase 2: PTGS2.
- Prostaglandin F2alpha => 15-Keto-prostaglandin F2alpha. Prostaglandin F2alpha + NAD+ <=> 15-Keto-prostaglandin F2alpha + NADH + H+ (R02683, EC 1.1.1.141). Catalysed by 15-hydroxyprostaglandin dehydrogenase (NAD): HPGD (105718865).
- Prostaglandin H2 <=> Prostaglandin E2 (R02265, EC 5.3.99.3). Catalysed by microsomal prostaglandin-E synthase 2: PTGES2 (105713631); microsomal prostaglandin-E synthase 1: PTGES (105721122); cytosolic prostaglandin-E synthase: PTGES3 (105715965).
- Prostaglandin E2 => (5Z,13E)-11alpha-Hydroxy-9,15-dioxoprost-5,13-dienoate. Prostaglandin E2 + NAD+ <=> (5Z,13E)-11alpha-Hydroxy-9,15-dioxoprost-5,13-dienoate + NADH + H+ (R02580, EC 1.1.1.141). Catalysed by 15-hydroxyprostaglandin dehydrogenase (NAD): HPGD.
- (5Z,13E)-11alpha-Hydroxy-9,15-dioxoprost-5,13-dienoate => (5Z)-11alpha-Hydroxy-9,15-dioxoprostanoate. (5Z)-11alpha-Hydroxy-9,15-dioxoprostanoate + NAD+ <=> (5Z,13E)-11alpha-Hydroxy-9,15-dioxoprost-5,13-dienoate + NADH + H+ (R04556, EC 1.3.1.48). Catalysed by prostaglandin reductase 3: PTGR3 (105726121); prostaglandin reductase 1: PTGR1 (105708008); prostaglandin reductase 2: PTGR2 (105707166).
- (5Z,13E)-11alpha-Hydroxy-9,15-dioxoprost-5,13-dienoate => (5Z)-11alpha-Hydroxy-9,15-dioxoprostanoate. (5Z)-11alpha-Hydroxy-9,15-dioxoprostanoate + NADP+ <=> (5Z,13E)-11alpha-Hydroxy-9,15-dioxoprost-5,13-dienoate + NADPH + H+ (R04557, EC 1.3.1.48). Catalysed by prostaglandin reductase 3: PTGR3; prostaglandin reductase 1: PTGR1; prostaglandin reductase 2: PTGR2.
- Prostaglandin E2 => Prostaglandin F2alpha. Prostaglandin F2alpha + NADP+ <=> Prostaglandin E2 + NADPH + H+ (R02581, EC 1.1.1.184, 1.1.1.189). Catalysed by carbonyl reductase 1: 105712625; carbonyl reductase 3: CBR3 (105712629).
- Prostaglandin H2 <=> Prostaglandin D2 (R02266, EC 5.3.99.2). Catalysed by prostaglandin-H2 D-isomerase: PTGDS (105712244); prostaglandin-H2 D-isomerase / glutathione transferase: HPGDS (105707050).
- Prostaglandin D2 => 11-epi-Prostaglandin F2alpha. 11-epi-Prostaglandin F2alpha + NADP+ <=> Prostaglandin D2 + H+ + NADPH (R02799, EC 1.1.1.188). Catalysed by aldo-keto reductase family 1 member C3: 105710839.
- Prostaglandin H2 <=> Prostaglandin I2 (R02267, EC 5.3.99.4). Catalysed by prostacyclin synthase: PTGIS (105727376).
- Prostaglandin H2 <=> Thromboxane A2 (R02268, EC 5.3.99.5). Catalysed by thromboxane-A synthase: TBXAS1 (105713736).
- Prostaglandin H2 => Prostaglandin F2alpha. Thioredoxin + Prostaglandin H2 <=> Thioredoxin disulfide + Prostaglandin F2alpha (R09506, EC 1.11.1.20). Catalysed by prostamide/prostaglandin F2alpha synthase: PRXL2B (105723093).
- Arachidonate => 15(S)-HPETE. Arachidonate + Oxygen <=> 15(S)-HPETE (R01593, EC 1.13.11.33). Catalysed by arachidonate 15-lipoxygenase: ALOX15 (105714417); arachidonate 15-lipoxygenase (second type) / 8-lipoxygenase (S-type): ALOX15B (105720823).
- 15(S)-HPETE => (15S)-15-Hydroxy-5,8,11-cis-13-trans-eicosatetraenoate. 2 Glutathione + 15(S)-HPETE <=> Glutathione disulfide + (15S)-15-Hydroxy-5,8,11-cis-13-trans-eicosatetraenoate + H2O (R07035, EC 1.11.1.12). Catalysed by phospholipid-hydroperoxide glutathione peroxidase: GPX4 (105705965).
- 15(S)-HPETE <=> 15H-11,12-EETA (R07042, EC 1.14.14.1). Catalysed by cytochrome P450 family 2 subfamily C: CYP2C76 (105708280); cytochrome P450 family 2 subfamily J: CYP2J2 (105710194); cytochrome P450 family 2 subfamily C8: CYP2C8 (105708272).
- 15H-11,12-EETA => 11,12,15-THETA. 15H-11,12-EETA + H2O <=> 11,12,15-THETA (R07044, EC 1.14.14.1). Catalysed by cytochrome P450 family 2 subfamily J: CYP2J2.
- 15(S)-HPETE <=> 11H-14,15-EETA (R07043, EC 1.14.14.1). Catalysed by cytochrome P450 family 2 subfamily C: CYP2C76; cytochrome P450 family 2 subfamily J: CYP2J2; cytochrome P450 family 2 subfamily C8: CYP2C8.
- 11H-14,15-EETA => 11,14,15-THETA. 11H-14,15-EETA + H2O <=> 11,14,15-THETA (R07045, EC 1.14.14.1). Catalysed by cytochrome P450 family 2 subfamily J: CYP2J2.
- Arachidonate => 5(S)-HPETE. Arachidonate + Oxygen <=> 5(S)-HPETE (R01595, EC 1.13.11.34). Catalysed by arachidonate 5-lipoxygenase: ALOX5 (105708099).
- 5(S)-HPETE => Leukotriene A4. 5(S)-HPETE <=> Leukotriene A4 + H2O (R03058, EC 1.13.11.34). Catalysed by arachidonate 5-lipoxygenase: ALOX5.
- Leukotriene A4 => Leukotriene B4. Leukotriene A4 + H2O <=> Leukotriene B4 (R03057, EC 3.3.2.6). Catalysed by leukotriene-A4 hydrolase: LTA4H (105728751).
- Leukotriene B4 => 12-Keto-leukotriene B4. Leukotriene B4 + NAD+ <=> 12-Keto-leukotriene B4 + H+ + NADH (R03863, EC 1.3.1.48). Catalysed by prostaglandin reductase 3: PTGR3; prostaglandin reductase 1: PTGR1; prostaglandin reductase 2: PTGR2.
- Leukotriene B4 => 12-Keto-leukotriene B4. Leukotriene B4 + NADP+ <=> 12-Keto-leukotriene B4 + H+ + NADPH (R03864, EC 1.3.1.48). Catalysed by prostaglandin reductase 3: PTGR3; prostaglandin reductase 1: PTGR1; prostaglandin reductase 2: PTGR2.
- Leukotriene A4 => Leukotriene C4. Leukotriene A4 + Glutathione <=> Leukotriene C4 (R03059, EC 4.4.1.20). Catalysed by leukotriene-C4 synthase: LTC4S (105716770).
- Leukotriene C4 => Leukotriene D4. Leukotriene C4 + H2O <=> Leukotriene D4 + L-Glutamate (R09875, EC 3.4.19.14). Catalysed by gamma-glutamyltranspeptidase / glutathione hydrolase / leukotriene-C4 hydrolase: GGT5 (105718459), GGT1 (105718460).
- 5(S)-HPETE => 5(S)-HETE. 2 Glutathione + 5(S)-HPETE <=> Glutathione disulfide + 5(S)-HETE + H2O (R07034, EC 1.11.1.12). Catalysed by phospholipid-hydroperoxide glutathione peroxidase: GPX4.
- Arachidonate => 12(S)-HPETE. Arachidonate + Oxygen <=> 12(S)-HPETE (R01596, EC 1.13.11.31). Catalysed by arachidonate 12-lipoxygenase: ALOX12 (105720758).
- 12(S)-HPETE <=> Hepoxilin A3 (R07039, EC 5.4.4.7). Catalysed by hydroperoxy icosatetraenoate dehydratase/isomerase: ALOXE3 (105720825).
- 12(S)-HPETE <=> Hepoxilin B3 (R07040, EC 5.4.4.7). Catalysed by hydroperoxy icosatetraenoate dehydratase/isomerase: ALOXE3.
- 12(S)-HPETE => 12(S)-HETE. 2 Glutathione + 12(S)-HPETE <=> Glutathione disulfide + 12(S)-HETE + H2O (R13043, EC 1.11.1.12). Catalysed by phospholipid-hydroperoxide glutathione peroxidase: GPX4.
- 12(S)-HPETE => 12-OxoETE. 12(S)-HPETE <=> 12-OxoETE + H2O (R13045, EC 4.2.1.152). Catalysed by hydroperoxy icosatetraenoate dehydratase/isomerase: ALOXE3.
- Arachidonate => 12(R)-HPETE. Arachidonate + Oxygen <=> 12(R)-HPETE (R07038, EC 1.13.11.-). Catalysed by arachidonate 12-lipoxygenase (R-type): ALOX12B (105720826).
- 12(R)-HPETE => 12-OxoETE. 12(R)-HPETE <=> 12-OxoETE + H2O (R13044, EC 4.2.1.152). Catalysed by hydroperoxy icosatetraenoate dehydratase/isomerase: ALOXE3.
- Arachidonate => 20-HETE. Arachidonate + [Reduced NADPH---hemoprotein reductase] + Oxygen <=> 20-HETE + [Oxidized NADPH---hemoprotein reductase] + H2O (R07041, EC 1.14.14.80). Catalysed by long-chain fatty acid omega-monooxygenase: CYP2U1 (105706268).
- Arachidonate => 19(S)-HETE. Arachidonate + [Reduced NADPH---hemoprotein reductase] + Oxygen <=> 19(S)-HETE + [Oxidized NADPH---hemoprotein reductase] + H2O (R07046, EC 1.14.14.1, 1.14.14.80, 1.14.14.-). Catalysed by cytochrome P450 family 2 subfamily E1: CYP2E1 (105732195); cytochrome P450 family 2 subfamily J: CYP2J2; long-chain fatty acid omega-monooxygenase: CYP2U1.
- Arachidonate => 14,15-EET. Arachidonate + Oxygen + NADPH + H+ <=> 14,15-EET + NADP+ + H2O (R07048, EC 1.14.14.1, 1.14.14.-). Catalysed by cytochrome P450 family 2 subfamily C: CYP2C76; cytochrome P450 family 2 subfamily J: CYP2J2; cytochrome P450 family 2 subfamily B6: CYP2B6 (105723440); cytochrome P450 family 2 subfamily C8: CYP2C8.
- 14,15-EET => 14,15-DHET. 14,15-EET + H2O <=> 14,15-DHET (R07108, EC 3.3.2.10). Catalysed by soluble epoxide hydrolase / lipid-phosphate phosphatase: EPHX2 (105705326).
- Arachidonate => 11,12-EET. Arachidonate + Oxygen + NADPH + H+ <=> 11,12-EET + NADP+ + H2O (R07050, EC 1.14.14.1, 1.14.14.-). Catalysed by cytochrome P450 family 2 subfamily C: CYP2C76; cytochrome P450 family 2 subfamily J: CYP2J2; cytochrome P450 family 2 subfamily B6: CYP2B6; cytochrome P450 family 2 subfamily C8: CYP2C8.
- 11,12-EET => 11,12-DHET. 11,12-EET + H2O <=> 11,12-DHET (R07109, EC 3.3.2.10). Catalysed by soluble epoxide hydrolase / lipid-phosphate phosphatase: EPHX2.
- Arachidonate => 8,9-EET. Arachidonate + Oxygen + NADPH + H+ <=> 8,9-EET + NADP+ + H2O (R07051, EC 1.14.14.1, 1.14.14.-). Catalysed by cytochrome P450 family 2 subfamily C: CYP2C76; cytochrome P450 family 2 subfamily J: CYP2J2; cytochrome P450 family 2 subfamily B6: CYP2B6.
- 8,9-EET => 8,9-DHET. 8,9-EET + H2O <=> 8,9-DHET (R07110, EC 3.3.2.10). Catalysed by soluble epoxide hydrolase / lipid-phosphate phosphatase: EPHX2.
- Arachidonate => 5,6-EET. Arachidonate + Oxygen + NADPH + H+ <=> 5,6-EET + NADP+ + H2O (R07052, EC 1.14.14.1, 1.14.14.-). Catalysed by cytochrome P450 family 2 subfamily C: CYP2C76; cytochrome P450 family 2 subfamily J: CYP2J2; cytochrome P450 family 2 subfamily B6: CYP2B6.
- 5,6-EET => 5,6-DHET. 5,6-EET + H2O <=> 5,6-DHET (R07111, EC 3.3.2.10). Catalysed by soluble epoxide hydrolase / lipid-phosphate phosphatase: EPHX2.
- Arachidonate => 8(S)-HPETE. Arachidonate + Oxygen <=> 8(S)-HPETE (R07053, EC 1.13.11.-). Catalysed by arachidonate 15-lipoxygenase (second type) / 8-lipoxygenase (S-type): ALOX15B.
- Arachidonate => 16(R)-HETE. Arachidonate + Oxygen + NADPH + H+ <=> 16(R)-HETE + NADP+ + H2O (R07054, EC 1.14.14.1). Catalysed by cytochrome P450 family 2 subfamily C: CYP2C76.
